Organism: Sphingobium cupriresistens LL01. Proteins placed by automatic annotation (unreviewed entries).

Member: thymidylate synthase (EC 2.1.1.45). Genes: thyA (V473_08210, A0A0J7Y2H5)
  dUMP + (6R)-5,10-methylene-5,6,7,8-tetrahydrofolate = 7,8-dihydrofolate + dTMP [RHEA:12104]

Pathway: dTTP biosynthesis (pyrimidine metabolism) in Sphingobium cupriresistens LL01.
